Organism: Flavobacterium frigoris PS1. Proteins placed by automatic annotation (unreviewed entries).

Sub-pathway: sn-glycerol 3-phosphate from glycerol
Step 1 of 1: glycerol kinase (EC 2.7.1.30). Genes: glpK (HJ01_01557, H7FQP1)
  glycerol + ATP = sn-glycerol 3-phosphate + ADP + H(+) [RHEA:21644]

Pathway: glycerol degradation via glycerol kinase pathway (polyol metabolism) in Flavobacterium frigoris PS1.
